DTDP-L-rhamnose biosynthesis in Solimonas fluminis

Class: Carbohydrate biosynthesis. Proteins placed by automatic annotation (unreviewed entries).

Member: dTDP-4-dehydrorhamnose 3,5-epimerase (EC 5.1.3.13). Genes: rfbC (C3942_01810, A0A2S5TKZ0)
  dTDP-4-dehydro-6-deoxy-alpha-D-glucose = dTDP-4-dehydro-beta-L-rhamnose [RHEA:16969]
Member: dTDP-4-dehydrorhamnose reductase (EC 1.1.1.133). Genes: C3942_01695 (A0A2S5TKX2), rfbD (C3942_01815, A0A2S5TML7)
  dTDP-beta-L-rhamnose + NADP(+) = dTDP-4-dehydro-beta-L-rhamnose + NADPH + H(+) [RHEA:21796]
